Pathway: Folate biosynthesis - Harmonia axyridis (harlequin ladybird)
KEGG pathway haxr00790
Organism: Harmonia axyridis (harlequin ladybird) (Eukaryotes > Animals > Insects > Coleoptera)
Genes are placed on KEGG's reference pathway by orthology. The organism may not use every step.
Only part of this genome's gene assignments is listed here.
Class: Metabolism > Metabolism of cofactors and vitamins

## Molybdenum cofactor biosynthesis, GTP => molybdenum cofactor (module M00880, complete in this genome)
Step 1: GTP => (8S)-3',8-Cyclo-7,8-dihydroguanosine 5'-triphosphate. GTP + S-Adenosyl-L-methionine + Reduced acceptor <=> (8S)-3',8-Cyclo-7,8-dihydroguanosine 5'-triphosphate + 5'-Deoxyadenosine + L-Methionine + Acceptor (R09394, EC 4.1.99.22). Catalysed by GTP 3',8-cyclase / cyclic pyranopterin monophosphate synthase: Mocs1 (123674375).
Step 2: (8S)-3',8-Cyclo-7,8-dihydroguanosine 5'-triphosphate => Precursor Z. (8S)-3',8-Cyclo-7,8-dihydroguanosine 5'-triphosphate + H2O <=> Precursor Z + Diphosphate (R11372, EC 4.6.1.17). Catalysed by GTP 3',8-cyclase / cyclic pyranopterin monophosphate synthase: Mocs1.
Step 3: Precursor Z => Molybdopterin. Precursor Z + 2 Thiocarboxy-[sulfur-carrier protein] <=> Molybdopterin + 2 Sulfur-carrier protein (R09395, EC 2.8.1.12). Catalysed by molybdopterin synthase catalytic subunit: Mocs2B (123685201).
Step 4: Molybdopterin => Adenylated molybdopterin. ATP + Molybdopterin <=> Diphosphate + Adenylated molybdopterin (R09726, EC 2.7.7.75). Catalysed by gephyrin: cin (123684008).
Step 5: Adenylated molybdopterin => Molybdoenzyme molybdenum cofactor. Adenylated molybdopterin + Molybdate <=> Molybdoenzyme molybdenum cofactor + AMP + H2O (R09735, EC 2.10.1.1). Catalysed by gephyrin: cin.

## Further reactions
* Dihydropteroate => Dihydrofolate. ATP + Dihydropteroate + L-Glutamate <=> ADP + Orthophosphate + Dihydrofolate (R02237, EC 6.3.2.17). Catalysed by folylpolyglutamate synthase: 123676321.
* 7,8-Dihydroneopterin 3'-triphosphate => 6-Carboxy-5,6,7,8-tetrahydropterin. 7,8-Dihydroneopterin 3'-triphosphate + H2O <=> 6-Carboxy-5,6,7,8-tetrahydropterin + Acetaldehyde + Triphosphate (R09959, EC 4.1.2.50). Catalysed by 6-pyruvoyltetrahydropterin/6-carboxytetrahydropterin synthase: purple (123676950).
* 7,8-Dihydroneopterin 3'-triphosphate => 6-Pyruvoyltetrahydropterin. 7,8-Dihydroneopterin 3'-triphosphate <=> 6-Pyruvoyltetrahydropterin + Triphosphate (R04286, EC 4.2.3.12). Catalysed by 6-pyruvoyltetrahydropterin/6-carboxytetrahydropterin synthase: purple.
* 6-Pyruvoyltetrahydropterin => Tetrahydrobiopterin. Tetrahydrobiopterin + 2 NADP+ <=> 6-Pyruvoyltetrahydropterin + 2 NADPH + 2 H+ (R08208, EC 1.1.1.153). Catalysed by sepiapterin reductase: 123682898.
* Tetrahydrofolate <=> THF-L-glutamate. ATP + Tetrahydrofolate + L-Glutamate <=> ADP + Orthophosphate + THF-L-glutamate (R00942, EC 6.3.2.17). Catalysed by folylpolyglutamate synthase: 123676321.
* 6-Pyruvoyltetrahydropterin => 6-Lactoyl-5,6,7,8-tetrahydropterin. 6-Lactoyl-5,6,7,8-tetrahydropterin + NADP+ <=> 6-Pyruvoyltetrahydropterin + NADPH + H+ (R04285, EC 1.1.1.184, 1.1.1.21). Catalysed by aldehyde reductase: 123675816; carbonyl reductase 1: 123674559.
* 6-Lactoyl-5,6,7,8-tetrahydropterin => Tetrahydrobiopterin. Tetrahydrobiopterin + NADP+ <=> 6-Lactoyl-5,6,7,8-tetrahydropterin + NADPH + H+ (R01813, EC 1.1.1.153). Catalysed by sepiapterin reductase: 123682898.
* Tetrahydrobiopterin => 4a-Hydroxytetrahydrobiopterin. L-Phenylalanine + Tetrahydrobiopterin + Oxygen <=> L-Tyrosine + 4a-Hydroxytetrahydrobiopterin (R07211, EC 1.14.16.1). Catalysed by phenylalanine-4-hydroxylase: 123682245.
* 4a-Hydroxytetrahydrobiopterin => Dihydrobiopterin. 4a-Hydroxytetrahydrobiopterin <=> Dihydrobiopterin + H2O (R04734, EC 4.2.1.96). Catalysed by 4a-hydroxytetrahydrobiopterin dehydratase: 123678843.
* Dihydrobiopterin <=> Tetrahydrobiopterin. Dihydrobiopterin + NADH + H+ <=> Tetrahydrobiopterin + NAD+ (R01793, EC 1.5.1.34). Catalysed by dihydropteridine reductase: 123686179.
* Tetrahydrobiopterin => 4a-Hydroxytetrahydrobiopterin. L-Tyrosine + Tetrahydrobiopterin + Oxygen <=> 3,4-Dihydroxy-L-phenylalanine + 4a-Hydroxytetrahydrobiopterin (R07212, EC 1.14.16.2). Catalysed by tyrosine 3-monooxygenase: ple (123673805).
* Tetrahydrobiopterin => 4a-Hydroxytetrahydrobiopterin. L-Tryptophan + Tetrahydrobiopterin + Oxygen <=> 5-Hydroxy-L-tryptophan + 4a-Hydroxytetrahydrobiopterin (R07213, EC 1.14.16.4). Catalysed by tryptophan 5-monooxygenase: 123673954.
* Dihydrobiopterin <=> Tetrahydrobiopterin. Dihydrobiopterin + NADPH + H+ <=> Tetrahydrobiopterin + NADP+ (R01794, EC 1.5.1.34). Catalysed by dihydropteridine reductase: 123686179.
* Sepiapterin => 7,8-Dihydrobiopterin. 7,8-Dihydrobiopterin + NADP+ <=> Sepiapterin + NADPH + H+ (R02975, EC 1.1.1.153, 1.1.1.184). Catalysed by sepiapterin reductase: 123682898; carbonyl reductase 1: 123674559.
* 6-Pyruvoyltetrahydropterin => 6-(1'-Hydroxy-2'-oxopropyl)-tetrahydropterin. 6-(1'-Hydroxy-2'-oxopropyl)-tetrahydropterin + NADP+ <=> 6-Pyruvoyltetrahydropterin + NADPH + H+ (R11763, EC 1.1.1.153). Catalysed by sepiapterin reductase: 123682898.
* 6-(1'-Hydroxy-2'-oxopropyl)-tetrahydropterin => Tetrahydrobiopterin. Tetrahydrobiopterin + NADP+ <=> 6-(1'-Hydroxy-2'-oxopropyl)-tetrahydropterin + NADPH + H+ (R11764, EC 1.1.1.21). Catalysed by aldehyde reductase: 123675816.
* Molybdoenzyme molybdenum cofactor => Thio-molybdenum cofactor. Molybdoenzyme molybdenum cofactor + L-Cysteine + Reduced acceptor + H+ <=> Thio-molybdenum cofactor + L-Alanine + H2O + Acceptor (R11583, EC 2.8.1.9). Catalysed by molybdenum cofactor sulfurtransferase: mal (123681756).
* THF-polyglutamate <=> THF-polyglutamate. ATP + THF-polyglutamate(n) + L-Glutamate <=> ADP + Orthophosphate + THF-polyglutamate(n+1) (R04241, EC 6.3.2.17). Catalysed by folylpolyglutamate synthase: 123676321.

## Modules complete in this genome
* Tetrahydrobiopterin biosynthesis, GTP => BH4 (M00842)
* Molybdenum cofactor biosynthesis, GTP => molybdenum cofactor (M00880)
